Organism: Thermosulfidibacter takaii ABI70S6. Proteins placed by automatic annotation (unreviewed entries).

Member: 6-carboxytetrahydropterin synthase (EC 4.1.2.50). Genes: queD (TST_0693, A0A0S3QT53)
  7,8-dihydroneopterin 3'-triphosphate + H2O = 6-carboxy-5,6,7,8-tetrahydropterin + triphosphate + acetaldehyde + 2 H(+) [RHEA:27966]
Member: 7-carboxy-7-deazaguanine synthase (EC 4.3.99.3). Genes: queE (TST_0812, A0A0S3QTI4)
  6-carboxy-5,6,7,8-tetrahydropterin + H(+) = 7-carboxy-7-carbaguanine + NH4(+) [RHEA:27974]
Member: 7-cyano-7-deazaguanine synthase (EC 6.3.4.20). Genes: queC (TST_1177, A0A0S3QUH6)
  7-carboxy-7-carbaguanine + NH4(+) + 2 ATP = 7-cyano-7-carbaguanine + 2 AMP + 2 diphosphate + 2 H(+) [RHEA:27982]

Pathway: 7-cyano-7-deazaguanine biosynthesis (purine metabolism) in Thermosulfidibacter takaii ABI70S6.
